Vegp1
Organism: Rattus norvegicus (translated from human by orthology)
Identifier: P20289
Protein name: von Ebner gland protein 1

Regulation collected from pathway and interaction resources:
Atr acts on Vegp1 [SPIKE; PMID 17478428]
Signalling regulators without a cited paper, each acts on Vegp1: A6J4J4 [SPIKE]